A KEGG organism pathway
Organism: Pseudomonas tensinigenes (Prokaryotes > Bacteria > other Gammaproteobacteria > Pseudomonas)
The steps and any description are KEGG's general ones. This genome's genes are matched to them by orthology.

Reaction sequence 1
Step 1: 3-Phospho-D-glycerate => 3-Phosphonooxypyruvate. 3-Phospho-D-glycerate + NAD+ <=> 3-Phosphonooxypyruvate + NADH + H+ (R01513, EC 1.1.1.95). Catalysed by D-3-phosphoglycerate dehydrogenase / 2-oxoglutarate reductase: serA (HU718_028975).
Step 2: 3-Phosphonooxypyruvate => O-Phospho-L-serine. O-Phospho-L-serine + 2-Oxoglutarate <=> 3-Phosphonooxypyruvate + L-Glutamate (R04173, EC 2.6.1.52). Catalysed by phosphoserine aminotransferase: serC (HU718_021945).
Step 3: O-Phospho-L-serine => L-Serine. O-Phospho-L-serine + H2O <=> L-Serine + Orthophosphate (R00582, EC 3.1.3.3). Catalysed by phosphoserine phosphatase: serB (HU718_003550); phosphoserine / homoserine phosphotransferase: thrH (HU718_010065).

Reaction sequence 2 (genes listed for only part of it)
Step 1: Glycine => L-Serine. 5,10-Methylenetetrahydrofolate + Glycine + H2O <=> Tetrahydrofolate + L-Serine (R00945, EC 2.1.2.1). Catalysed by glycine hydroxymethyltransferase: HU718_008675, HU718_026340, HU718_028085.
Step 2: L-Serine => Hydroxypyruvate. Reaction R00588. No gene is listed for this step.
Step 3: Hydroxypyruvate => D-Glycerate. D-Glycerate + NAD+ <=> Hydroxypyruvate + NADH + H+ (R01388, EC 1.1.1.29). Catalysed by glycerate dehydrogenase: HU718_025440.
Step 4: D-Glycerate => 2-Phospho-D-glycerate. D-Glycerate + ATP <=> 2-Phospho-D-glycerate + ADP (R08572, EC 2.7.1.165). Catalysed by glycerate 2-kinase: HU718_009200.
Step 5: 2-Phospho-D-glycerate <=> Phosphoenolpyruvate. 2-Phospho-D-glycerate <=> Phosphoenolpyruvate + H2O (R00658, EC 4.2.1.11). Catalysed by enolase 1/2/3: eno (HU718_006725).
Step 6: Phosphoenolpyruvate => Oxaloacetate. Orthophosphate + Oxaloacetate <=> H2O + Phosphoenolpyruvate + CO2 (R00345, EC 4.1.1.31). Catalysed by phosphoenolpyruvate carboxylase: ppc (HU718_006465).
Step 7: Oxaloacetate => (S)-Malate. Reaction R00342. No gene is listed for this step.
Step 8: (S)-Malate => L-Malyl-CoA. Reaction R01256. No gene is listed for this step.
Step 9: L-Malyl-CoA => Glyoxylate. Reaction R00473. No gene is listed for this step.
Step 10: Glyoxylate => Glycine. Reaction R00588. No gene is listed for this step.

Reaction sequence 3 (genes listed for only part of it)
Step 1: Formaldehyde => Glycerone. Reaction R01440. No gene is listed for this step.
Step 2: Glycerone => Glycerone phosphate. Reaction R01011. No gene is listed for this step.
Step 3: Glycerone phosphate <=> D-Fructose 1,6-bisphosphate. D-Fructose 1,6-bisphosphate <=> Glycerone phosphate + D-Glyceraldehyde 3-phosphate (R01068, EC 4.1.2.13). Catalysed by fructose-bisphosphate aldolase, class II: fba (HU718_028340).
Step 4: D-Fructose 1,6-bisphosphate => D-Fructose 6-phosphate. D-Fructose 1,6-bisphosphate + H2O <=> D-Fructose 6-phosphate + Orthophosphate (R00762, EC 3.1.3.11). Catalysed by fructose-1,6-bisphosphatase I: HU718_002795.

Further reactions
- Acetyl phosphate <=> Acetyl-CoA. Acetyl-CoA + Orthophosphate <=> CoA + Acetyl phosphate (R00230, EC 2.3.1.8). Catalysed by phosphate acetyltransferase: pta (HU718_005520).
- Acetate <=> Acetyl-CoA. ATP + Acetate + CoA <=> AMP + Diphosphate + Acetyl-CoA (R00235, EC 6.2.1.1). Catalysed by acetyl-CoA synthetase: HU718_015690, acs (HU718_023295), acs (HU718_026000).
- L-Serine => 5,10-Methylenetetrahydromethanopterin. L-Serine + 5,6,7,8-Tetrahydromethanopterin <=> 5,10-Methylenetetrahydromethanopterin + Glycine + H2O (R09099, EC 2.1.2.1). Catalysed by glycine hydroxymethyltransferase: HU718_008675, HU718_026340, HU718_028085.
- 2-Phospho-D-glycerate <=> 3-Phospho-D-glycerate (R01518, EC 5.4.2.12). Catalysed by 2,3-bisphosphoglycerate-independent phosphoglycerate mutase: gpmI (HU718_002705).
- Formate => CO2. Formate + NAD+ <=> H+ + CO2 + NADH (R00519, EC 1.17.1.9). Catalysed by formate dehydrogenase major subunit: fdnG (HU718_014865); formate dehydrogenase iron-sulfur subunit: fdxH (HU718_014870); formate dehydrogenase subunit gamma: HU718_014875.
- Pyruvate => Phosphoenolpyruvate. ATP + Pyruvate + H2O <=> AMP + Phosphoenolpyruvate + Orthophosphate (R00199, EC 2.7.9.2). Catalysed by pyruvate, water dikinase: ppsA (HU718_010135).
- Formaldehyde => Formate. Formaldehyde + NAD+ + H2O <=> Formate + NADH + H+ (R00604, EC 1.2.1.46). Catalysed by glutathione-independent formaldehyde dehydrogenase: fdhA (HU718_028055).
- S-(Hydroxymethyl)glutathione => S-Formylglutathione. S-(Hydroxymethyl)glutathione + NAD+ <=> S-Formylglutathione + NADH + H+ (R06983, EC 1.1.1.284). Catalysed by S-(hydroxymethyl)glutathione dehydrogenase / alcohol dehydrogenase: HU718_006745.
- S-Formylglutathione => Formate. S-Formylglutathione + H2O <=> Formate + Glutathione (R00527, EC 3.1.2.12). Catalysed by S-formylglutathione hydrolase: fghA (HU718_006750).

Name of this pathway: Methane metabolism - Pseudomonas tensinigenes
KEGG pathway ptz00680
Class: Metabolism > Energy metabolism

Methane is metabolized principally by methanotrophs and methanogens in the global carbon cycle. Methanotrophs consume methane as the only source of carbon, while methanogens produce methane as a metabolic byproduct. Methylotrophs, which are microorganisms that can obtain energy for growth by oxidizing one-carbon compounds, such as methanol and methane, are situated between methanotrophs and methanogens. Methanogens can obtain energy for growth by converting a limited number of substrates to methane under anaerobic conditions. Three types of methanogenic pathways are known: CO2 to methane, methanol to methane, and acetate to methane. Methanogens use 2-mercaptoethanesulfonate (CoM; coenzyme M) as the terminal methyl carrier in methanogenesis and have four enzymes for CoM biosynthesis. Coenzyme B-Coenzyme M heterodisulfide reductase (Hdr), requiring for the final reaction steps of methanogenic pathway, is divided into two types: cytoplasmic HdrABC in most methanogens and membrane-bound HdrED in Methanosarcina species. In methanotrophs and methyltrophs methane is oxidized to form formaldehyde, which is at the diverging point for further oxidation to CO2 for energy source and assimilation for biosynthesis. There are three pathways that convert formaldehyde to C2 or C3 compounds: serine pathway, ribulose monophosphate pathway, and xylulose monophosphate pathway. The first two pathways are found in prokaryotes and the third is found in yeast. As a special case of methylotrophs, various amines can be used as carbon sources in trimethylamine metabolism.

Modules complete in this genome
- Serine biosynthesis, glycerate-3P => serine (M00020)
